Pathway: Purine metabolism - Acinetobacter johnsonii
KEGG pathway ajo00230
Organism: Acinetobacter johnsonii (Prokaryotes > Bacteria > other Gammaproteobacteria > Acinetobacter)
Derived from the reference map by orthology, which does not show that the pathway is active here.
Class: Metabolism > Nucleotide metabolism

De novo purine biosynthesis, PRPP + glutamine => IMP (module M00048, complete in this genome)
1. 5-Phospho-alpha-D-ribose 1-diphosphate + L-Glutamine => 5-Phosphoribosylamine. 5-Phosphoribosylamine + Diphosphate + L-Glutamate <=> L-Glutamine + 5-Phospho-alpha-D-ribose 1-diphosphate + H2O (R01072, EC 2.4.2.14). Catalysed by amidophosphoribosyltransferase: RZ95_05655.
2. 5-Phosphoribosylamine => 5'-Phosphoribosylglycinamide. ATP + 5-Phosphoribosylamine + Glycine <=> ADP + Orthophosphate + 5'-Phosphoribosylglycinamide (R04144, EC 6.3.4.13). Catalysed by phosphoribosylamine---glycine ligase: RZ95_05955.
3. 5'-Phosphoribosylglycinamide => 5'-Phosphoribosyl-N-formylglycinamide. 10-Formyltetrahydrofolate + 5'-Phosphoribosylglycinamide <=> Tetrahydrofolate + 5'-Phosphoribosyl-N-formylglycinamide (R04325, EC 2.1.2.2). Catalysed by phosphoribosylglycinamide formyltransferase 1: RZ95_10995. Alternatively: Formate + ATP + 5'-Phosphoribosylglycinamide <=> ADP + Orthophosphate + 5'-Phosphoribosyl-N-formylglycinamide (R06974, EC 6.3.1.21). Catalysed by phosphoribosylglycinamide formyltransferase 2: RZ95_09830.
4. 5'-Phosphoribosyl-N-formylglycinamide => 2-(Formamido)-N1-(5'-phosphoribosyl)acetamidine. ATP + 5'-Phosphoribosyl-N-formylglycinamide + L-Glutamine + H2O <=> ADP + Orthophosphate + 2-(Formamido)-N1-(5'-phosphoribosyl)acetamidine + L-Glutamate (R04463, EC 6.3.5.3). Catalysed by phosphoribosylformylglycinamidine synthase: RZ95_10870.
5. 2-(Formamido)-N1-(5'-phosphoribosyl)acetamidine => Aminoimidazole ribotide. ATP + 2-(Formamido)-N1-(5'-phosphoribosyl)acetamidine <=> ADP + Orthophosphate + Aminoimidazole ribotide (R04208, EC 6.3.3.1). Catalysed by phosphoribosylformylglycinamidine cyclo-ligase: RZ95_10990.
6. Aminoimidazole ribotide => 5-Carboxyamino-1-(5-phospho-D-ribosyl)imidazole. ATP + Aminoimidazole ribotide + HCO3- <=> ADP + Orthophosphate + 5-Carboxyamino-1-(5-phospho-D-ribosyl)imidazole (R07404, EC 6.3.4.18). Catalysed by 5-(carboxyamino)imidazole ribonucleotide synthase: RZ95_16905.
7. 5-Carboxyamino-1-(5-phospho-D-ribosyl)imidazole <=> 1-(5-Phospho-D-ribosyl)-5-amino-4-imidazolecarboxylate (R07405, EC 5.4.99.18). Catalysed by 5-(carboxyamino)imidazole ribonucleotide mutase: RZ95_16910.
8. 1-(5-Phospho-D-ribosyl)-5-amino-4-imidazolecarboxylate <=> 1-(5'-Phosphoribosyl)-5-amino-4-(N-succinocarboxamide)-imidazole. ATP + 1-(5-Phospho-D-ribosyl)-5-amino-4-imidazolecarboxylate + L-Aspartate <=> ADP + Orthophosphate + 1-(5'-Phosphoribosyl)-5-amino-4-(N-succinocarboxamide)-imidazole (R04591, EC 6.3.2.6). Catalysed by phosphoribosylaminoimidazole-succinocarboxamide synthase: RZ95_00375.
9. 1-(5'-Phosphoribosyl)-5-amino-4-(N-succinocarboxamide)-imidazole <=> 1-(5'-Phosphoribosyl)-5-amino-4-imidazolecarboxamide. 1-(5'-Phosphoribosyl)-5-amino-4-(N-succinocarboxamide)-imidazole <=> Fumarate + 1-(5'-Phosphoribosyl)-5-amino-4-imidazolecarboxamide (R04559, EC 4.3.2.2). Catalysed by adenylosuccinate lyase: RZ95_11390.
10. 1-(5'-Phosphoribosyl)-5-amino-4-imidazolecarboxamide => 1-(5'-Phosphoribosyl)-5-formamido-4-imidazolecarboxamide. 10-Formyltetrahydrofolate + 1-(5'-Phosphoribosyl)-5-amino-4-imidazolecarboxamide <=> Tetrahydrofolate + 1-(5'-Phosphoribosyl)-5-formamido-4-imidazolecarboxamide (R04560, EC 2.1.2.3). Catalysed by phosphoribosylaminoimidazolecarboxamide formyltransferase / IMP cyclohydrolase: purH (RZ95_05960).
11. 1-(5'-Phosphoribosyl)-5-formamido-4-imidazolecarboxamide <=> IMP. IMP + H2O <=> 1-(5'-Phosphoribosyl)-5-formamido-4-imidazolecarboxamide (R01127, EC 3.5.4.10). Catalysed by phosphoribosylaminoimidazolecarboxamide formyltransferase / IMP cyclohydrolase: purH.

Guanine ribonucleotide biosynthesis, IMP => GDP,GTP (module M00050, complete in this genome)
1. IMP => Xanthosine 5'-phosphate. IMP + NAD+ + H2O <=> Xanthosine 5'-phosphate + NADH + H+ (R01130, EC 1.1.1.205). Catalysed by IMP dehydrogenase: RZ95_00730.
2. Xanthosine 5'-phosphate => GMP. ATP + Xanthosine 5'-phosphate + Ammonia <=> AMP + Diphosphate + GMP (R01230, EC 6.3.5.2). Catalysed by GMP synthase (glutamine-hydrolysing): RZ95_07365, guaA (RZ95_16375). Alternatively: ATP + Xanthosine 5'-phosphate + L-Glutamine + H2O <=> AMP + Diphosphate + GMP + L-Glutamate (R01231, EC 6.3.5.2). Catalysed by GMP synthase (glutamine-hydrolysing): RZ95_07365, guaA.
3. GMP <=> GDP. ATP + GMP <=> ADP + GDP (R00332, EC 2.7.4.8). Catalysed by guanylate kinase: RZ95_01600.
4. GDP <=> GTP. ATP + GDP <=> ADP + GTP (R00330, EC 2.7.4.6). Catalysed by nucleoside-diphosphate kinase: RZ95_02600.

Adenine ribonucleotide biosynthesis, IMP => ADP,ATP (module M00049, complete in this genome)
1. IMP => N6-(1,2-Dicarboxyethyl)-AMP. GTP + IMP + L-Aspartate <=> GDP + Orthophosphate + N6-(1,2-Dicarboxyethyl)-AMP (R01135, EC 6.3.4.4). Catalysed by adenylosuccinate synthase: RZ95_05400.
2. N6-(1,2-Dicarboxyethyl)-AMP => AMP. N6-(1,2-Dicarboxyethyl)-AMP <=> Fumarate + AMP (R01083, EC 4.3.2.2). Catalysed by adenylosuccinate lyase: RZ95_11390.
3. AMP <=> ADP. ATP + AMP <=> 2 ADP (R00127, EC 2.7.4.3). Catalysed by adenylate kinase: RZ95_11625.
4. ADP <=> ATP. ATP + NDP <=> ADP + Nucleoside triphosphate (R00331, EC 2.7.4.6). Catalysed by nucleoside-diphosphate kinase: RZ95_02600.

Deoxyribonucleotide biosynthesis, ADP/GDP/CDP/UDP => dATP/dGTP/dCTP/dUTP (module M00053, complete in this genome)
1. ADP => dADP. dADP + Thioredoxin disulfide + H2O <=> Thioredoxin + ADP (R02017, EC 1.17.4.1). Catalysed by ribonucleoside-diphosphate reductase alpha chain: RZ95_03760; ribonucleoside-diphosphate reductase beta chain: RZ95_03755.
2. dADP <=> dATP. ATP + dADP <=> ADP + dATP (R01137, EC 2.7.4.6). Catalysed by nucleoside-diphosphate kinase: RZ95_02600.
3. New starting compound: GDP => dGDP. dGDP + Thioredoxin disulfide + H2O <=> GDP + Thioredoxin (R02019, EC 1.17.4.1). Catalysed by ribonucleoside-diphosphate reductase alpha chain: RZ95_03760; ribonucleoside-diphosphate reductase beta chain: RZ95_03755.
4. dGDP <=> dGTP. ATP + dGDP <=> ADP + dGTP (R01857, EC 2.7.4.6). Catalysed by nucleoside-diphosphate kinase: RZ95_02600.
5. New starting compound: CDP => dCDP. dCDP + Thioredoxin disulfide + H2O <=> Thioredoxin + CDP (R02024, EC 1.17.4.1). Catalysed by ribonucleoside-diphosphate reductase alpha chain: RZ95_03760; ribonucleoside-diphosphate reductase beta chain: RZ95_03755.
6. dCDP => dCTP. ATP + dCDP <=> ADP + dCTP (R02326, EC 2.7.4.6). Catalysed by nucleoside-diphosphate kinase: RZ95_02600.
7. New starting compound: UDP => dUDP. dUDP + Thioredoxin disulfide + H2O <=> Thioredoxin + UDP (R02018, EC 1.17.4.1). Catalysed by ribonucleoside-diphosphate reductase alpha chain: RZ95_03760; ribonucleoside-diphosphate reductase beta chain: RZ95_03755.
8. dUDP => dUTP. ATP + dUDP <=> ADP + dUTP (R02331, EC 2.7.4.6). Catalysed by nucleoside-diphosphate kinase: RZ95_02600.

Adenine ribonucleotide degradation, AMP => Urate (module M00958, partly present)
1. AMP => IMP. Reaction R00181. No gene is listed for this step.
2. IMP => Inosine. IMP + H2O <=> Inosine + Orthophosphate (R01126, EC 3.1.3.5, 3.1.3.-). Catalysed by 5'/3'-nucleotidase: RZ95_11325; GMP/IMP 5'-nucleotidase: RZ95_06415.
3. From the substrate of step 1: AMP => Adenosine. AMP + H2O <=> Adenosine + Orthophosphate (R00183, EC 3.1.3.5). Catalysed by 5'/3'-nucleotidase: RZ95_11325.
4. Adenosine => Inosine. Adenosine + H2O <=> Inosine + Ammonia (R01560, EC 3.5.4.4). Catalysed by purine-nucleoside/S-methyl-5'-thioadenosine phosphorylase / adenosine deaminase: RZ95_04205.
5. Inosine <=> Hypoxanthine. Inosine + Orthophosphate <=> Hypoxanthine + alpha-D-Ribose 1-phosphate (R01863, EC 2.4.2.1). Catalysed by purine-nucleoside/S-methyl-5'-thioadenosine phosphorylase / adenosine deaminase: RZ95_04205; purine/pyrimidine-nucleoside phosphorylase: RZ95_09145, RZ95_15370.
6. Hypoxanthine => Xanthine. Reaction R01768 or R01769. No gene is listed for this step.
7. Xanthine => Urate. Reaction R02103 or R02107. No gene is listed for this step.

Guanine ribonucleotide degradation, GMP => Urate (module M00959, partly present)
1. GMP => Guanosine. GMP + H2O <=> Guanosine + Orthophosphate (R01227, EC 3.1.3.5, 3.1.3.-). Catalysed by 5'/3'-nucleotidase: RZ95_11325; GMP/IMP 5'-nucleotidase: RZ95_06415.
2. Guanosine <=> Guanine. Guanosine + Orthophosphate <=> Guanine + alpha-D-Ribose 1-phosphate (R02147, EC 2.4.2.1). Catalysed by purine-nucleoside/S-methyl-5'-thioadenosine phosphorylase / adenosine deaminase: RZ95_04205; purine/pyrimidine-nucleoside phosphorylase: RZ95_09145, RZ95_15370.
3. Guanine => Xanthine. Guanine + H2O <=> Xanthine + Ammonia (R01676, EC 3.5.4.3). Catalysed by guanine deaminase: RZ95_16970.
4. Xanthine => Urate. Reaction R02103 or R02107. No gene is listed for this step.

Further reactions
  5-Hydroxyisourate => 5-Hydroxy-2-oxo-4-ureido-2,5-dihydro-1H-imidazole-5-carboxylate. 5-Hydroxyisourate + H2O <=> 5-Hydroxy-2-oxo-4-ureido-2,5-dihydro-1H-imidazole-5-carboxylate (R06601, EC 3.5.2.17). Catalysed by 5-hydroxyisourate hydrolase: RZ95_07025.
  D-Ribose 5-phosphate => 5-Phospho-alpha-D-ribose 1-diphosphate. ATP + D-Ribose 5-phosphate <=> AMP + 5-Phospho-alpha-D-ribose 1-diphosphate (R01049, EC 2.7.6.1). Catalysed by ribose-phosphate pyrophosphokinase: RZ95_04145.
  1-(5'-Phosphoribosyl)-5-amino-4-imidazolecarboxamide <=> 5-Amino-4-imidazolecarboxyamide. 1-(5'-Phosphoribosyl)-5-amino-4-imidazolecarboxamide + Diphosphate <=> 5-Amino-4-imidazolecarboxyamide + 5-Phospho-alpha-D-ribose 1-diphosphate (R04378, EC 2.4.2.7). Catalysed by adenine phosphoribosyltransferase: RZ95_11815.
  Adenine => Hypoxanthine. Adenine + H2O <=> Hypoxanthine + Ammonia (R01244, EC 3.5.4.2). Catalysed by adenine deaminase: RZ95_05310.
  Hypoxanthine => IMP. IMP + Diphosphate <=> Hypoxanthine + 5-Phospho-alpha-D-ribose 1-diphosphate (R01132, EC 2.4.2.8). Catalysed by hypoxanthine phosphoribosyltransferase: RZ95_16975.
  dAMP <=> dADP. ATP + dAMP <=> ADP + dADP (R01547, EC 2.7.4.3). Catalysed by adenylate kinase: RZ95_11625.
  dAMP <=> Deoxyadenosine. dAMP + H2O <=> Deoxyadenosine + Orthophosphate (R02088, EC 3.1.3.5). Catalysed by 5'/3'-nucleotidase: RZ95_11325.
  AMP <=> Adenine. AMP + Diphosphate <=> Adenine + 5-Phospho-alpha-D-ribose 1-diphosphate (R00190, EC 2.4.2.7). Catalysed by adenine phosphoribosyltransferase: RZ95_11815.
  Adenosine <=> Adenine. Adenosine + Orthophosphate <=> Adenine + alpha-D-Ribose 1-phosphate (R01561, EC 2.4.2.1). Catalysed by purine-nucleoside/S-methyl-5'-thioadenosine phosphorylase / adenosine deaminase: RZ95_04205; purine/pyrimidine-nucleoside phosphorylase: RZ95_09145, RZ95_15370.
  Xanthine => Xanthosine 5'-phosphate. Xanthosine 5'-phosphate + Diphosphate <=> Xanthine + 5-Phospho-alpha-D-ribose 1-diphosphate (R02142, EC 2.4.2.22, 2.4.2.8). Catalysed by hypoxanthine phosphoribosyltransferase: RZ95_16975; xanthine phosphoribosyltransferase: RZ95_02250.
  Xanthosine 5'-phosphate => Xanthosine. Xanthosine 5'-phosphate + H2O <=> Xanthosine + Orthophosphate (R02719, EC 3.1.3.5). Catalysed by 5'/3'-nucleotidase: RZ95_11325.
  Xanthosine <=> Xanthine. Xanthosine + Orthophosphate <=> Xanthine + alpha-D-Ribose 1-phosphate (R02297, EC 2.4.2.1). Catalysed by purine/pyrimidine-nucleoside phosphorylase: RZ95_09145, RZ95_15370.
  P1,P4-Bis(5'-adenosyl)tetraphosphate => ADP. P1,P4-Bis(5'-adenosyl)tetraphosphate + H2O <=> 2 ADP (R00125, EC 3.6.1.41). Catalysed by bis(5'-nucleosyl)-tetraphosphatase (symmetrical): RZ95_03155.
  ATP => AMP. ATP + H2O <=> AMP + Diphosphate (R00087, EC 3.6.1.9). Catalysed by nucleoside triphosphate diphosphatase: RZ95_14005.
  ATP => 3',5'-Cyclic AMP. ATP <=> 3',5'-Cyclic AMP + Diphosphate (R00089, EC 4.6.1.1). Catalysed by adenylate cyclase: RZ95_07980.
  3',5'-Cyclic AMP => AMP. 3',5'-Cyclic AMP + H2O <=> AMP (R00191, EC 3.1.4.53). Catalysed by 3',5'-cyclic-AMP phosphodiesterase: RZ95_15735.
  Guanine => GMP. GMP + Diphosphate <=> Guanine + 5-Phospho-alpha-D-ribose 1-diphosphate (R01229, EC 2.4.2.22, 2.4.2.8). Catalysed by hypoxanthine phosphoribosyltransferase: RZ95_16975; xanthine phosphoribosyltransferase: RZ95_02250.
  dGTP => dGMP. dGTP + H2O <=> dGMP + Diphosphate (R01855, EC 3.6.1.-). Catalysed by XTP/dITP diphosphohydrolase: RZ95_14530.
  dGMP <=> Deoxyguanosine. dGMP + H2O <=> Deoxyguanosine + Orthophosphate (R01968, EC 3.1.3.5). Catalysed by 5'/3'-nucleotidase: RZ95_11325.
  dGMP <=> dGDP. ATP + dGMP <=> ADP + dGDP (R02090, EC 2.7.4.8). Catalysed by guanylate kinase: RZ95_01600.
  N6-Succino-2-amino-2'-deoxyadenylate => dZMP. N6-Succino-2-amino-2'-deoxyadenylate <=> dZMP + Fumarate (R12851, EC 4.3.2.2). Catalysed by adenylosuccinate lyase: RZ95_11390.
  dZMP => dZDP. dZMP + ATP <=> dZDP + ADP (R12852, EC 2.7.4.8). Catalysed by guanylate kinase: RZ95_01600.
  dZDP => dZTP. dZDP + ATP <=> dZTP + ADP (R12853, EC 2.7.4.6). Catalysed by nucleoside-diphosphate kinase: RZ95_02600.
  dGTP => Deoxyguanosine. dGTP + H2O <=> Deoxyguanosine + Triphosphate (R01856, EC 3.1.5.1). Catalysed by dGTPase: RZ95_10885.
  GTP => GMP. GTP + H2O <=> GMP + Diphosphate (R00426, EC 3.6.1.9). Catalysed by nucleoside triphosphate diphosphatase: RZ95_14005.
  GTP => Guanosine 3'-diphosphate 5'-triphosphate. ATP + GTP <=> AMP + Guanosine 3'-diphosphate 5'-triphosphate (R00429, EC 2.7.6.5). Catalysed by GTP pyrophosphokinase: RZ95_14015; GTP diphosphokinase / guanosine-3',5'-bis(diphosphate) 3'-diphosphatase: RZ95_01590.
  Guanosine 3'-diphosphate 5'-triphosphate <=> Guanosine 3',5'-bis(diphosphate). Guanosine 3'-diphosphate 5'-triphosphate + H2O <=> Guanosine 3',5'-bis(diphosphate) + Orthophosphate (R03409, EC 3.6.1.11, 3.6.1.40). Catalysed by exopolyphosphatase / guanosine-5'-triphosphate,3'-diphosphate pyrophosphatase: RZ95_13855.
  Guanosine 3',5'-bis(diphosphate) <=> GDP. Guanosine 3',5'-bis(diphosphate) + H2O <=> GDP + Diphosphate (R00336, EC 3.1.7.2). Catalysed by GTP diphosphokinase / guanosine-3',5'-bis(diphosphate) 3'-diphosphatase: RZ95_01590.
  GTP => 3',5'-Cyclic GMP. GTP <=> 3',5'-Cyclic GMP + Diphosphate (R00434, EC 4.6.1.1). Catalysed by adenylate cyclase: RZ95_07980.
  IDP <=> ITP. ATP + IDP <=> ADP + ITP (R00722, EC 2.7.4.6). Catalysed by nucleoside-diphosphate kinase: RZ95_02600.
  ITP => IMP. ITP + H2O <=> IMP + Diphosphate (R00720, EC 3.6.1.66). Catalysed by XTP/dITP diphosphohydrolase: RZ95_14530; nucleoside triphosphate diphosphatase: RZ95_14005.
  ADP-ribose => D-Ribose 5-phosphate. ADP-ribose + H2O <=> AMP + D-Ribose 5-phosphate (R01054, EC 3.6.1.13, 3.6.1.-). Catalysed by ADP-ribose diphosphatase: RZ95_15730.
  alpha-D-Ribose 1-phosphate <=> D-Ribose 5-phosphate (R01057, EC 5.4.2.2). Catalysed by phosphomannomutase / phosphoglucomutase: RZ95_13390.
  XTP => Xanthosine 5'-phosphate. XTP + H2O <=> Xanthosine 5'-phosphate + Diphosphate (R02720, EC 3.6.1.66). Catalysed by XTP/dITP diphosphohydrolase: RZ95_14530.
  dIDP <=> dITP. ATP + dIDP <=> ADP + dITP (R03530, EC 2.7.4.6). Catalysed by nucleoside-diphosphate kinase: RZ95_02600.
  dITP => 2'-Deoxyinosine 5'-phosphate. dITP + H2O <=> 2'-Deoxyinosine 5'-phosphate + Diphosphate (R03531, EC 3.6.1.66). Catalysed by XTP/dITP diphosphohydrolase: RZ95_14530.
  3'-AMP => Adenosine. 3'-AMP + H2O <=> Adenosine + Orthophosphate (R01562, EC 3.1.3.6). Catalysed by 5'/3'-nucleotidase: RZ95_11325.
  Guanosine 3'-phosphate => Guanosine. Guanosine 3'-phosphate + H2O <=> Guanosine + Orthophosphate (R02148, EC 3.1.3.6). Catalysed by 5'/3'-nucleotidase: RZ95_11325.
  Sulfate => Adenylyl sulfate. ATP + Sulfate <=> Diphosphate + Adenylyl sulfate (R00529, EC 2.7.7.4). Catalysed by sulfate adenylyltransferase subunit 1: cysN (RZ95_11785); sulfate adenylyltransferase subunit 2: RZ95_11790.

Modules complete in this genome
  De novo purine biosynthesis, PRPP + glutamine => IMP (M00048)
  Adenine ribonucleotide biosynthesis, IMP => ADP,ATP (M00049)
  Guanine ribonucleotide biosynthesis, IMP => GDP,GTP (M00050)
  Deoxyribonucleotide biosynthesis, ADP/GDP/CDP/UDP => dATP/dGTP/dCTP/dUTP (M00053)
  PRPP biosynthesis, ribose-5P => PRPP (M00005)
